MapMan bin: Protein biosynthesis > ribosome biogenesis > large ribosomal subunit (LSU) > LSU proteome > component RPL32
Species: Vanilla planifolia
Database: MapMan bin assignment (PLAZA 5.0)
Identifier: 17.1.2.1.33
Parent bin: Protein biosynthesis > ribosome biogenesis > large ribosomal subunit (LSU) > LSU proteome

Genes assigned to this bin (1):
- HPP92_025243
